A KEGG organism pathway
Organism: Achromobacter aegrifaciens (Prokaryotes > Bacteria > Betaproteobacteria > Achromobacter)
Derived from the reference map by orthology, which does not show that the pathway is active here.

Genes
- RA224_25640: NADH-quinone oxidoreductase subunit
- RA224_25635: NADH-quinone oxidoreductase subunit
- RA224_25630: NADH-quinone oxidoreductase subunit

This pathway is Oxidative phosphorylation - Achromobacter aegrifaciens.
KEGG pathway aaeg00190
Class: Metabolism > Energy metabolism

Modules complete in this genome
- Fumarate reductase, prokaryotes (M00150)
- Cytochrome c oxidase, cbb3-type (M00156)
- Cytochrome bd ubiquinol oxidase (M00153)
- NADH:quinone oxidoreductase, prokaryotes (M00144)
- Succinate dehydrogenase, prokaryotes (M00149)
- Cytochrome bc1 complex respiratory unit (M00151)
- Cytochrome c oxidase, prokaryotes (M00155)
- Cytochrome o ubiquinol oxidase (M00417)
- F-type ATPase, prokaryotes and chloroplasts (M00157)
